A KEGG organism pathway
Organism: Actomonas lomoniglobus (Prokaryotes > Bacteria > Verrucomicrobiota > Actomonas)
The steps and any description are KEGG's general ones. This genome's genes are matched to them by orthology.

[Reactions]
* Palmitoyl-CoA => Hexadecanoic acid. Palmitoyl-CoA + H2O <=> CoA + Hexadecanoic acid (R01274, EC 3.1.2.2, 3.1.2.-). Catalysed by acyl-CoA thioesterase I: PXH66_20670.
* Stearoyl-CoA => Oleoyl-CoA. Stearoyl-CoA + 2 Ferrocytochrome b5 + Oxygen + 2 H+ <=> Oleoyl-CoA + 2 Ferricytochrome b5 + 2 H2O (R02222, EC 1.14.19.1). Catalysed by stearoyl-CoA desaturase (Delta-9 desaturase): PXH66_06605, PXH66_16530.
* Palmitoyl-CoA => Palmitoleoyl-CoA. Palmitoyl-CoA + 2 Ferrocytochrome b5 + Oxygen + 2 H+ <=> Palmitoleoyl-CoA + 2 Ferricytochrome b5 + 2 H2O (R12173, EC 1.14.19.1). Catalysed by stearoyl-CoA desaturase (Delta-9 desaturase): PXH66_06605, PXH66_16530.

This pathway is Biosynthesis of unsaturated fatty acids - Actomonas lomoniglobus.
KEGG pathway slom01040
Class: Metabolism > Lipid metabolism
